Organism: Coprococcus hominis (ex Arizal et al. 2022). Proteins placed by automatic annotation (unreviewed entries).

Sub-pathway: (S)-dihydroorotate from bicarbonate
Step 1 of 3: carbamoyl-phosphate synthase (glutamine-hydrolyzing) (EC 6.3.5.5); glutaminase (EC 3.5.1.2). Genes: carA (H9Q76_05170, A0A7G9FQ35)
  hydrogencarbonate + L-glutamine + 2 ATP + H2O = carbamoyl phosphate + L-glutamate + 2 ADP + phosphate + 2 H(+) [RHEA:18633]
  L-glutamine + H2O = L-glutamate + NH4(+) [RHEA:15889]
Step 1 of 3: carbamoyl-phosphate synthase (glutamine-hydrolyzing) (EC 6.3.5.5); carbamoyl-phosphate synthase (ammonia) (EC 6.3.4.16). Genes: carB (H9Q76_10205, A0A7G9FKM3), carB (H9Q76_05175, A0A7G9FQ36)
  hydrogencarbonate + L-glutamine + 2 ATP + H2O = carbamoyl phosphate + L-glutamate + 2 ADP + phosphate + 2 H(+) [RHEA:18633]
  hydrogencarbonate + NH4(+) + 2 ATP = carbamoyl phosphate + 2 ADP + phosphate + 2 H(+) [RHEA:18029]
Step 2 of 3: aspartate carbamoyltransferase (EC 2.1.3.2). Genes: pyrB (H9Q76_00750, A0A7G9FMU1)
  carbamoyl phosphate + L-aspartate = N-carbamoyl-L-aspartate + phosphate + H(+) [RHEA:20013]
Step 3 of 3: dihydroorotase (EC 3.5.2.3). Genes: pyrC (H9Q76_04920, A0A7G9FR49)
  (S)-dihydroorotate + H2O = N-carbamoyl-L-aspartate + H(+) [RHEA:24296]

Sub-pathway: orotate from (S)-dihydroorotate (NAD(+) route)
Step 1 of 1: dihydroorotate dehydrogenase (NAD(+)) (EC 1.3.1.14). Genes: pyrD (H9Q76_04935, A0A7G9FQ00)
  (S)-dihydroorotate + NAD(+) = orotate + NADH + H(+) [RHEA:13513]
  (S)-dihydroorotate + A = orotate + AH2 [RHEA:18073]

Sub-pathway: UMP from orotate
Step 1 of 2: orotate phosphoribosyltransferase (EC 2.4.2.10). Genes: pyrE (H9Q76_08025, A0A7G9FJH0)
  orotidine 5'-phosphate + diphosphate = orotate + 5-phospho-alpha-D-ribose 1-diphosphate [RHEA:10380]
Step 2 of 2: orotidine-5'-phosphate decarboxylase (EC 4.1.1.23). Genes: pyrF (H9Q76_04925, A0A7G9FPZ8)
  orotidine 5'-phosphate + H(+) = UMP + CO2 [RHEA:11596]

Not placed at a step:
Other members. Genes: pyrK (H9Q76_04930, A0A7G9FPZ9)

Pathway: UMP biosynthesis via de novo pathway (pyrimidine metabolism) in Coprococcus hominis (ex Arizal et al. 2022).
